Methylglyoxal degradation in Rhizobacter gummiphilus

Class: Secondary metabolite metabolism. Proteins placed by automatic annotation (unreviewed entries).

Sub-pathway: (R)-lactate from methylglyoxal
Step 1 of 2: lactoylglutathione lyase (EC 4.4.1.5). Genes: A4W93_21105 (A0A1W6LD92)
  (R)-S-lactoylglutathione = methylglyoxal + glutathione [RHEA:19069]
Step 2 of 2: hydroxyacylglutathione hydrolase (EC 3.1.2.6). Genes: gloB (A4W93_16065, A0A1W6LAL9)
  an S-(2-hydroxyacyl)glutathione + H2O = a 2-hydroxy carboxylate + glutathione + H(+) [RHEA:21864]
